# Glycerophospholipid metabolism - Marinitoga sp. 1137
KEGG pathway marn00564
Organism: Marinitoga sp. 1137 (Prokaryotes > Bacteria > Thermotogota > Marinitoga)
Projected from a reference pathway through KEGG orthologs, so not all of it need apply to this organism.
Only part of this genome's gene assignments is listed here.
Class: Metabolism > Lipid metabolism

[Reactions]
  Phosphatidate => CDP-diacylglycerol. CTP + Phosphatidate <=> Diphosphate + CDP-diacylglycerol (R01799, EC 2.7.7.41). Catalysed by phosphatidate cytidylyltransferase: LN42_00370.
  sn-Glycero-3-phosphocholine => sn-Glycerol 3-phosphate + Choline. sn-Glycero-3-phosphocholine + H2O <=> Choline + sn-Glycerol 3-phosphate (R01030, EC 3.1.4.46). Catalysed by glycerophosphoryl diester phosphodiesterase: LN42_00040.
  sn-Glycerol 3-phosphate <=> Glycerone phosphate. sn-Glycerol 3-phosphate + NAD+ <=> Glycerone phosphate + NADH + H+ (R00842, EC 1.1.1.94). Catalysed by glycerol-3-phosphate dehydrogenase (NAD(P)+): gpsA (LN42_04675).
  1-Acyl-sn-glycerol 3-phosphate => Phosphatidate. Phosphatidate + CoA <=> 1-Acyl-sn-glycerol 3-phosphate + Acyl-CoA (R02241, EC 2.3.1.51). Catalysed by 1-acyl-sn-glycerol-3-phosphate acyltransferase: LN42_09920.
  sn-Glycerol 3-phosphate <=> Glycerone phosphate. sn-Glycerol 3-phosphate + NADP+ <=> Glycerone phosphate + NADPH + H+ (R00844, EC 1.1.1.94). Catalysed by glycerol-3-phosphate dehydrogenase (NAD(P)+): gpsA.
  sn-Glycerol 3-phosphate <=> Glycerone phosphate. sn-Glycerol 3-phosphate + FAD <=> Glycerone phosphate + FADH2 (R00848, EC 1.1.5.3). Catalysed by glycerol-3-phosphate dehydrogenase: LN42_04005, LN42_07120.
  sn-Glycerol 3-phosphate => 1-Acyl-sn-glycerol 3-phosphate. Acyl phosphate + sn-Glycerol 3-phosphate <=> 1-Acyl-sn-glycerol 3-phosphate + Orthophosphate (R12241, EC 2.3.1.275). Catalysed by acyl phosphate:glycerol-3-phosphate acyltransferase: LN42_03765.
  sn-Glycero-3-phosphoethanolamine => Ethanolamine + sn-Glycerol 3-phosphate. sn-Glycero-3-phosphoethanolamine + H2O <=> Ethanolamine + sn-Glycerol 3-phosphate (R01470, EC 3.1.4.46). Catalysed by glycerophosphoryl diester phosphodiesterase: LN42_00040.
  CDP-diacylglycerol => Phosphatidylglycerophosphate. CDP-diacylglycerol + sn-Glycerol 3-phosphate <=> CMP + Phosphatidylglycerophosphate (R01801, EC 2.7.8.5). Catalysed by CDP-diacylglycerol---glycerol-3-phosphate 3-phosphatidyltransferase: LN42_07305.
  Phosphatidylglycerophosphate => Phosphatidylglycerol. Phosphatidylglycerophosphate + H2O <=> Phosphatidylglycerol + Orthophosphate (R02029, EC 3.1.3.27). Catalysed by phosphatidylglycerophosphatase: LN42_02585.

[Other genes on the map]
  LN42_00725: hypothetical protein [K01048; EC 3.1.1.5]
